Organism: Thermoplasma acidophilum DSM 1728, genome GCF_000195915.1 (Thermoplasmatota); 8 of 18 orthologous groups of one pathway present.

- Pgi, Glucose-6-phosphate isomerase (COG0166; EC 5.3.1.9): TA_RS07350 (WP_048162152.1, 304 aa)
  alpha-D-glucose 6-phosphate = beta-D-fructose 6-phosphate
- RbsK, 6-phosphofructokinase, ribokinase family (COG0524; EC 2.7.1.11): TA_RS04540 (WP_010901290.1, 287 aa)
  beta-D-fructose 6-phosphate + ATP = beta-D-fructose 1,6-bisphosphate + ADP + H(+)
- TpiA, Triosephosphate isomerase (COG0149; EC 5.3.1.1): TA_RS01615 (WP_010900742.1, 216 aa)
  D-glyceraldehyde 3-phosphate = dihydroxyacetone phosphate
- GapA, Glyceraldehyde-3-phosphate dehydrogenase (COG0057; EC 1.2.1.12): TA_RS05710 (WP_010901513.1, 338 aa)
  D-glyceraldehyde 3-phosphate + phosphate + NAD(+) = (2R)-3-phospho-glyceroyl phosphate + NADH + H(+)
- Pgk, 3-phosphoglycerate kinase (COG0126; EC 2.7.2.3): TA_RS05565 (WP_010901486.1, 408 aa)
  (2R)-3-phosphoglycerate + ATP = (2R)-3-phospho-glyceroyl phosphate + ADP
- ApgM, Phosphoglycerate mutase, BPG-independent, archaeal type (COG3635; EC 5.4.2.12): TA_RS02160 (WP_010900840.1, 404 aa)
  (2R)-2-phosphoglycerate = (2R)-3-phosphoglycerate
- Eno, Enolase (COG0148; EC 4.2.1.11): TA_RS04550 (WP_010901292.1, 401 aa)
  (2R)-2-phosphoglycerate = phosphoenolpyruvate + H2O
- PykF, Pyruvate kinase (COG0469; EC 2.7.1.40): TA_RS04625 (WP_010901306.1, 544 aa)
  pyruvate + ATP = phosphoenolpyruvate + ADP + H(+)
Not found in this genome: Glk (COG0837), Hxk (COG5026), OxdD (COG2140), PfkA (COG0205), Pfk2 (COG4809), Fba (COG0191), Fba1 (COG3588), FbaB (COG1830), GpmA (COG0588), GpmI (COG0696)

Pathway or system: Glycolysis.
